Phosphotransferase system (PTS) - Enterococcus gilvus
KEGG pathway egv02060
Organism: Enterococcus gilvus (Prokaryotes > Bacteria > Bacilli > Enterococcus)
The steps and any description are KEGG's general ones. This genome's genes are matched to them by orthology.
Class: Environmental Information Processing > Membrane transport

The phosphoenolpyruvate (PEP)-dependent phosphotransferase system (PTS) is a major mechanism used by bacteria for uptake of carbohydrates, particularly hexoses, hexitols, and disaccharides, where the source of energy is from PEP. The PTS consists of two general components, enzyme I (EI) and histidine phosphocarrier protein (HPr), and of membrane-bound sugar specific permeases (enzymes II). Each enzyme II (EII) complex consists of one or two hydrophobic integral membrane domains (domains C and D) and two hydrophilic domains (domains A and B). EII complexes may exist as distinct proteins or as a single multidomain protein. The PTS catalyzes the uptake of carbohydrates and their conversion into their respective phosphoesters during transport. There are four successive phosphoryl transfers in the PTS. Initial autophosphorylation of EI, using PEP as a substrate, is followed by transfer of the phosphoryl group from EI to HPr. EIIA catalyzes the self-phosphoryl transfer from HPr after which the phosphoryl group is transferred to histidine or cysteine residues of EIIB. The sugar is transported through the membrane-bound EIIC and is phosphorylated by the appropriate sugar-specific EIIB.

Interactions and regulation (reference wiring, genes placed by orthology):
ptsP activates EGCR1_07900 [ptsH] by phosphorylation.
EGCR1_07900 [ptsH] activates EGCR1_17965 [crr] group (EGCR1_17965 [crr], EGCR1_15990 [crr], EGCR1_17735 [crr], EGCR1_03010 [crr]), EGCR1_01105 [nagE], the complex of EGCR1_03685 [malX] + EGCR1_17965 [crr] group, EGCR1_15395 [scrA]/EGCR1_02840 [scrA], EGCR1_17710 [bglF] group (EGCR1_17710 [bglF], EGCR1_18005 [bglF], EGCR1_10430 [bglF], EGCR1_17115 [bglF], EGCR1_16000 [bglF], EGCR1_09370 [bglF]), EGCR1_17965 [crr] group, the complex of EGCR1_01800 [treB] + EGCR1_17965 [crr] group, the complex of EGCR1_07180 [lacE] + EGCR1_07185 [lacF], the complex of celB group (celB, EGCR1_15165 [celB], EGCR1_02310 [celB], EGCR1_00615 [celB], EGCR1_00710 [celB], EGCR1_00950 [celB], EGCR1_11760 [celB], EGCR1_16550 [celB], EGCR1_07080 [celB], EGCR1_09910 [celB]) + EGCR1_15170 [celA] group (EGCR1_15170 [celA], EGCR1_00960 [celA], EGCR1_16470 [celA], EGCR1_02295 [celA], EGCR1_11765 [celA], EGCR1_16555 [celA], EGCR1_07045 [celA]) + EGCR1_15160 [celC] group (EGCR1_15160 [celC], EGCR1_02300 [celC], EGCR1_00965 [celC], EGCR1_16460 [celC], EGCR1_11755 [celC], EGCR1_16560 [celC], EGCR1_07035 [celC]), EGCR1_09235 [cmtB]/EGCR1_09245 [mtlA], the complex of EGCR1_00565 [manZ] group (EGCR1_00565 [manZ], EGCR1_01325 [manZ], EGCR1_06910 [manZ], EGCR1_09255 [manZ], EGCR1_15355 [manZ], EGCR1_03210 [manZ]) + EGCR1_00560 [manY] group (EGCR1_00560 [manY], EGCR1_03045 [manY], EGCR1_03205 [manY], EGCR1_01320 [manY], EGCR1_09260 [manY], EGCR1_15360 [manY]) + EGCR1_12555 [manXa] group (EGCR1_12555 [manXa], EGCR1_00550 [manXa], EGCR1_03195 [manXa], EGCR1_03285 [manXa], EGCR1_01330 [manXa], EGCR1_06925 [manXa], EGCR1_15370 [manXa], EGCR1_09265 [manX], EGCR1_09270 [manX]), the complex of EGCR1_11500 [sorM] + EGCR1_11505 [sorA] + EGCR1_11510 [sorB] + EGCR1_11515 [sorF], EGCR1_03035 [agaF], the complex of EGCR1_00665 [srlE]/EGCR1_12820 [srlE]/EGCR1_12860 [srlE] + EGCR1_12825 [srlB] group (EGCR1_12825 [srlB], EGCR1_12865 [srlB], EGCR1_00655 [srlB], EGCR1_08700 [srlB]) + srlA/EGCR1_12855 [srlA]/EGCR1_00660 [srlA], the complex of EGCR1_12740 [gatB] group (EGCR1_12740 [gatB], EGCR1_12765 [gatB], EGCR1_15250 [gatB], EGCR1_15625 [gatB], EGCR1_12965 [gatB], EGCR1_11255 [gatB], EGCR1_13890 [gatB]) + EGCR1_11250 [gatC] group (EGCR1_11250 [gatC], EGCR1_13875 [gatC], EGCR1_12745 [gatC], EGCR1_12770 [gatC], EGCR1_15245 [gatC], EGCR1_15620 [gatC], EGCR1_12960 [gatC]) + EGCR1_12735 [gatA] group (EGCR1_12735 [gatA], EGCR1_12760 [gatA], EGCR1_15255 [gatA], EGCR1_12955 [gatA], EGCR1_15630 [gatA], EGCR1_11260 [gatA], EGCR1_13885 [gatA]), the complex of EGCR1_15060 [ulaA]/EGCR1_15425 [ulaA]/EGCR1_06750 [ulaA] + EGCR1_15070 [ulaC]/EGCR1_06755 [ulaC] + EGCR1_15065 [ulaB]/EGCR1_15430 [ulaB]/EGCR1_06745 [ulaB], the complex of EGCR1_00405 [dgaB]/EGCR1_06920 [dgaB] + EGCR1_00400 [dgaA] + EGCR1_00415 [dgaD]/EGCR1_03210 [manZ]/EGCR1_03270 [dgaD] + EGCR1_00410 [dgaC]/EGCR1_03265 [dgaC]/EGCR1_06915 [dgaC], the complex of EGCR1_18595 [gfrD] + EGCR1_18590 [gfrC] + EGCR1_18585 [gfrB]/EGCR1_15365 [gfrB] + EGCR1_18580 [gfrA] and the complex of EGCR1_15215 [gatB] + EGCR1_15220 [gatC] + EGCR1_15210 [gatA] by phosphorylation.
EGCR1_17965 [crr] group is linked to D-Glucose 6-phosphate (relation type not given).
The complex of EGCR1_00565 [manZ] group + EGCR1_00560 [manY] group + EGCR1_12555 [manXa] group is linked to D-Mannose 6-phosphate (relation type not given).
EGCR1_01105 [nagE] is linked to N-Acetyl-D-glucosamine 6-phosphate (relation type not given).
The complex of EGCR1_03685 [malX] + EGCR1_17965 [crr] group is linked to Maltose 6'-phosphate/D-Glucose 6-phosphate (relation type not given).
The complex of EGCR1_18595 [gfrD] + EGCR1_18590 [gfrC] + EGCR1_18585 [gfrB]/EGCR1_15365 [gfrB] + EGCR1_18580 [gfrA] is linked to Fructoselysine 6-phosphate/Glucoselysine-6-phosphate (relation type not given).
The complex of EGCR1_11500 [sorM] + EGCR1_11505 [sorA] + EGCR1_11510 [sorB] + EGCR1_11515 [sorF] is linked to Sorbose 1-phosphate (relation type not given).
EGCR1_17710 [bglF] group is linked to Arbutin 6-phosphate/Salicin 6-phosphate (relation type not given).
EGCR1_15395 [scrA]/EGCR1_02840 [scrA] is linked to Sucrose 6-phosphate (relation type not given).
EGCR1_17965 [crr] group is linked to Arbutin 6-phosphate/Salicin 6-phosphate/6-Phospho-beta-D-glucosyl-(1,4)-D-glucose (relation type not given).
EGCR1_03035 [agaF] is linked to D-Galactosamine 6-phosphate (relation type not given).
EGCR1_03035 [agaF] is linked to N-Acetyl-D-galactosamine 6-phosphate (relation type not given).
EGCR1_17965 [crr] group is linked to N-Acetylmuramic acid 6-phosphate (relation type not given).
The complex of EGCR1_01800 [treB] + EGCR1_17965 [crr] group is linked to alpha,alpha'-Trehalose 6-phosphate (relation type not given).
The complex of EGCR1_00405 [dgaB]/EGCR1_06920 [dgaB] + EGCR1_00400 [dgaA] + EGCR1_00415 [dgaD]/EGCR1_03210 [manZ]/EGCR1_03270 [dgaD] + EGCR1_00410 [dgaC]/EGCR1_03265 [dgaC]/EGCR1_06915 [dgaC] is linked to D-Glucosaminate-6-phosphate (relation type not given).
The complex of EGCR1_12740 [gatB] group + EGCR1_11250 [gatC] group + EGCR1_12735 [gatA] group is linked to Galactitol 1-phosphate (relation type not given).
The complex of EGCR1_00665 [srlE]/EGCR1_12820 [srlE]/EGCR1_12860 [srlE] + EGCR1_12825 [srlB] group + srlA/EGCR1_12855 [srlA]/EGCR1_00660 [srlA] is linked to Sorbitol 6-phosphate (relation type not given).
EGCR1_09235 [cmtB]/EGCR1_09245 [mtlA] is linked to D-Mannitol 1-phosphate (relation type not given).
The complex of EGCR1_07180 [lacE] + EGCR1_07185 [lacF] is linked to Lactose 6'-phosphate (relation type not given).
The complex of EGCR1_15215 [gatB] + EGCR1_15220 [gatC] + EGCR1_15210 [gatA] is linked to D-Galactose 6-phosphate (relation type not given).
The complex of EGCR1_15060 [ulaA]/EGCR1_15425 [ulaA]/EGCR1_06750 [ulaA] + EGCR1_15070 [ulaC]/EGCR1_06755 [ulaC] + EGCR1_15065 [ulaB]/EGCR1_15430 [ulaB]/EGCR1_06745 [ulaB] is linked to L-Ascorbate 6-phosphate (relation type not given).
The complex of celB group + EGCR1_15170 [celA] group + EGCR1_15160 [celC] group is linked to N,N'-Diacetylchitobiose 6'-phosphate/6-Phospho-beta-D-glucosyl-(1,4)-D-glucose (relation type not given).
EGCR1_07900 [ptsH] activates EGCR1_12180 [fruA] group (EGCR1_12180 [fruA], EGCR1_00780 [fruA], EGCR1_11890 [fruA], EGCR1_11345 [fruA], EGCR1_06210 [fruA], EGCR1_15900 [fruA], EGCR1_01010 [fruA], EGCR1_00775 [fruAb], EGCR1_11350 [fruAb], EGCR1_11900 [fruAb], EGCR1_11895 [fruB], EGCR1_15905 [fruB], EGCR1_02350 [fruB], EGCR1_12175 [fruB], EGCR1_00770 [fruB], EGCR1_11355 [fruB], EGCR1_11905 [fruB]) by phosphorylation.
D-Glucose is linked to EGCR1_17965 [crr] group (relation type not given).
D-Mannose is linked to the complex of EGCR1_00565 [manZ] group + EGCR1_00560 [manY] group + EGCR1_12555 [manXa] group (relation type not given).
pfkB is linked to beta-D-Fructose 1,6-bisphosphate (relation type not given).
N-Acetyl-D-glucosamine is linked to EGCR1_01105 [nagE] (relation type not given).
Maltose/D-Glucose is linked to the complex of EGCR1_03685 [malX] + EGCR1_17965 [crr] group (relation type not given).
Sorbose is linked to the complex of EGCR1_11500 [sorM] + EGCR1_11505 [sorA] + EGCR1_11510 [sorB] + EGCR1_11515 [sorF] (relation type not given).
Fructoselysine/Glucoselysine is linked to the complex of EGCR1_18595 [gfrD] + EGCR1_18590 [gfrC] + EGCR1_18585 [gfrB]/EGCR1_15365 [gfrB] + EGCR1_18580 [gfrA] (relation type not given).
Sucrose is linked to EGCR1_15395 [scrA]/EGCR1_02840 [scrA] (relation type not given).
Arbutin/Salicin is linked to EGCR1_17710 [bglF] group (relation type not given).
Arbutin/Salicin/Cellobiose is linked to EGCR1_17965 [crr] group (relation type not given).
N-Acetyl-D-galactosamine is linked to EGCR1_03035 [agaF] (relation type not given).
D-Galactosamine is linked to EGCR1_03035 [agaF] (relation type not given).
Nitrogen is linked to EGCR1_01005 [ptsN] (relation type not given).
alpha,alpha-Trehalose is linked to the complex of EGCR1_01800 [treB] + EGCR1_17965 [crr] group (relation type not given).
N-Acetylmuramate is linked to EGCR1_17965 [crr] group (relation type not given).
D-Sorbitol is linked to the complex of EGCR1_00665 [srlE]/EGCR1_12820 [srlE]/EGCR1_12860 [srlE] + EGCR1_12825 [srlB] group + srlA/EGCR1_12855 [srlA]/EGCR1_00660 [srlA] (relation type not given).
Galactitol is linked to the complex of EGCR1_12740 [gatB] group + EGCR1_11250 [gatC] group + EGCR1_12735 [gatA] group (relation type not given).
2-Amino-2-deoxy-D-gluconate is linked to the complex of EGCR1_00405 [dgaB]/EGCR1_06920 [dgaB] + EGCR1_00400 [dgaA] + EGCR1_00415 [dgaD]/EGCR1_03210 [manZ]/EGCR1_03270 [dgaD] + EGCR1_00410 [dgaC]/EGCR1_03265 [dgaC]/EGCR1_06915 [dgaC] (relation type not given).
Lactose is linked to the complex of EGCR1_07180 [lacE] + EGCR1_07185 [lacF] (relation type not given).
Mannitol is linked to EGCR1_09235 [cmtB]/EGCR1_09245 [mtlA] (relation type not given).
Ascorbate is linked to the complex of EGCR1_15060 [ulaA]/EGCR1_15425 [ulaA]/EGCR1_06750 [ulaA] + EGCR1_15070 [ulaC]/EGCR1_06755 [ulaC] + EGCR1_15065 [ulaB]/EGCR1_15430 [ulaB]/EGCR1_06745 [ulaB] (relation type not given).
D-Galactose is linked to the complex of EGCR1_15215 [gatB] + EGCR1_15220 [gatC] + EGCR1_15210 [gatA] (relation type not given).
Cellobiose/Chitobiose is linked to the complex of celB group + EGCR1_15170 [celA] group + EGCR1_15160 [celC] group (relation type not given).

Genes:
ptsP (EGCR1_07895): phosphoenolpyruvate--protein phosphotransferase [K08483; EC 2.7.3.9]
EGCR1_07900: phosphocarrier protein HPr [K02784]
EGCR1_17965: PTS glucose transporter subunit IIA [K02777; EC 2.7.1.-]
EGCR1_15990: PTS glucose transporter subunit IIA [K02777; EC 2.7.1.-]
EGCR1_17735: PTS glucose transporter subunit IIA [K02777; EC 2.7.1.-]
EGCR1_03010: PTS glucose transporter subunit IIA [K02777; EC 2.7.1.-]
EGCR1_01105: PTS N-acetylglucosamine transporter subunit IIABC [K02804; EC 2.7.1.193]
EGCR1_03685: PTS glucose transporter subunit IIBC [K02791; EC 2.7.1.199, 2.7.1.208]
EGCR1_02875: PTS glucose/maltose transporter subunit IIBCA [K20108; EC 2.7.1.208]
EGCR1_15395: PTS beta-glucoside transporter subunit IIBCA [K02810; EC 2.7.1.211]
EGCR1_02840: PTS beta-glucoside transporter subunit EIIBCA [K02810; EC 2.7.1.211]
EGCR1_17710: PTS sugar transporter [K02757; EC 2.7.1.-]
EGCR1_18005: PTS beta-glucoside transporter subunit IIBCA [K02757; EC 2.7.1.-]
EGCR1_10430: PTS beta-glucoside transporter subunit IIABC [K02757; EC 2.7.1.-]
EGCR1_17115: PTS beta-glucoside transporter subunit EIIBCA [K02757; EC 2.7.1.-]
EGCR1_16000: PTS fructose transporter subunit IIB [K02757; EC 2.7.1.-]
EGCR1_09370: PTS beta-glucoside transporter subunit EIIBCA [K02757; EC 2.7.1.-]
EGCR1_02990: alpha-glucoside-specific phosphotransferase enzyme IIB component [K02750; EC 2.7.1.208, 2.7.1.-]
EGCR1_17970: PTS sugar transporter subunit IIC [K02750; EC 2.7.1.208, 2.7.1.-]
EGCR1_01800: PTS trehalose transporter subunit IIBC [K02819; EC 2.7.1.201]
EGCR1_09235: PTS mannitol transporter subunit IIA [K02798; EC 2.7.1.197]
EGCR1_09245: PTS mannitol transporter subunit IICBA [K02800; EC 2.7.1.197]
EGCR1_07185: PTS lactose/cellobiose transporter subunit IIA [K02786; EC 2.7.1.207]
EGCR1_07180: PTS lactose transporter subunit IIBC [K02788; EC 2.7.1.207]
EGCR1_15160: PTS lactose/cellobiose transporter subunit IIA [K02759; EC 2.7.1.196, 2.7.1.205]
EGCR1_02300: PTS lactose/cellobiose transporter subunit IIA [K02759; EC 2.7.1.196, 2.7.1.205]
EGCR1_00965: PTS lactose/cellobiose transporter subunit IIA [K02759; EC 2.7.1.196, 2.7.1.205]
EGCR1_16460: PTS lactose/cellobiose transporter subunit IIA [K02759; EC 2.7.1.196, 2.7.1.205]
EGCR1_11755: PTS lactose/cellobiose transporter subunit IIA [K02759; EC 2.7.1.196, 2.7.1.205]
EGCR1_16560: PTS lactose/cellobiose transporter subunit IIA [K02759; EC 2.7.1.196, 2.7.1.205]
EGCR1_07035: PTS cellobiose transporter subunit IIA [K02759; EC 2.7.1.196, 2.7.1.205]
EGCR1_15170: PTS sugar transporter subunit IIB [K02760; EC 2.7.1.196, 2.7.1.205]
EGCR1_00960: PTS sugar transporter subunit IIB [K02760; EC 2.7.1.196, 2.7.1.205]
EGCR1_16470: PTS sugar transporter subunit IIB [K02760; EC 2.7.1.196, 2.7.1.205]
EGCR1_02295: PTS sugar transporter subunit IIB [K02760; EC 2.7.1.196, 2.7.1.205]
EGCR1_11765: PTS sugar transporter subunit IIB [K02760; EC 2.7.1.196, 2.7.1.205]
EGCR1_16555: PTS sugar transporter subunit IIB [K02760; EC 2.7.1.196, 2.7.1.205]
EGCR1_07045: PTS cellobiose transporter subunit IIB [K02760; EC 2.7.1.196, 2.7.1.205]
EGCR1_15165: PTS sugar transporter subunit IIC [K02761]
EGCR1_02310: PTS sugar transporter subunit IIC [K02761]
EGCR1_00615: PTS sugar transporter subunit IIC [K02761]
EGCR1_00710: PTS sugar transporter subunit IIC [K02761]
EGCR1_00950: PTS sugar transporter subunit IIC [K02761]
celB (EGCR1_16465): PTS cellobiose transporter subunit IIC [K02761]
celB (EGCR1_07025): PTS cellobiose transporter subunit IIC [K02761]
EGCR1_11760: PTS sugar transporter subunit IIC [K02761]
EGCR1_16550: PTS sugar transporter subunit IIC [K02761]
EGCR1_07080: PTS sugar transporter subunit IIC [K02761]
EGCR1_09910: PTS sugar transporter subunit IIC [K02761]
EGCR1_12555: PTS mannose/fructose/sorbose family IIA subunit [K02793; EC 2.7.1.191]
EGCR1_00550: PTS mannose transporter subunit IID [K02793; EC 2.7.1.191]
EGCR1_03195: PTS mannose transporter subunit IIA [K02793; EC 2.7.1.191]
EGCR1_03285: PTS fructose transporter subunit IIA [K02793; EC 2.7.1.191]
EGCR1_01330: PTS fructose transporter subunit IIA [K02793; EC 2.7.1.191]
EGCR1_06925: PTS sugar transporter subunit IIA [K02793; EC 2.7.1.191]
EGCR1_15370: hypothetical protein [K02793; EC 2.7.1.191]
EGCR1_09265: PTS mannose transporter subunit IIAB [K02794; EC 2.7.1.191]
EGCR1_09270: PTS fructose transporter subunit IIB [K02794; EC 2.7.1.191]
EGCR1_00560: PTS sugar transporter subunit IIC [K02795]
EGCR1_03045: PTS sugar transporter subunit IIC [K02795]
EGCR1_03205: PTS sugar transporter subunit IIC [K02795]
EGCR1_01320: PTS sugar transporter subunit IIC [K02795]
EGCR1_09260: PTS mannose/fructose/sorbose transporter subunit IIC [K02795]
EGCR1_15360: PTS sugar transporter subunit IIC [K02795]
EGCR1_00565: PTS system mannose/fructose/sorbose family transporter subunit IID [K02796]
EGCR1_01325: PTS system mannose/fructose/sorbose family transporter subunit IID [K02796]
EGCR1_06910: PTS system mannose/fructose/sorbose family transporter subunit IID [K02796]
EGCR1_09255: PTS mannose/fructose/sorbose transporter family subunit IID [K02796]
EGCR1_15355: PTS system mannose/fructose/sorbose family transporter subunit IID [K02796]
EGCR1_18580: PTS fructose transporter subunit IIA [K19506; EC 2.7.1.-]
EGCR1_18585: PTS mannose/fructose/sorbose transporter subunit IIB [K19507; EC 2.7.1.-]
EGCR1_15365: PTS mannose/fructose/sorbose transporter subunit IIB [K19507; EC 2.7.1.-]
EGCR1_18590: PTS sugar transporter subunit IIC [K19508]
EGCR1_18595: PTS system mannose/fructose/sorbose family transporter subunit IID [K19509]
EGCR1_11515: PTS sugar transporter subunit IIA [K02812; EC 2.7.1.206]
EGCR1_11510: PTS fructose transporter subunit IIB [K02813; EC 2.7.1.206]
EGCR1_11505: PTS mannose/fructose/sorbose transporter subunit IIC [K02814]
EGCR1_11500: PTS mannose transporter subunit IID [K02815]
EGCR1_03035: PTS fructose transporter subunit IIA [K02744; EC 2.7.1.-]
EGCR1_00400: PTS fructose transporter subunit IIA [K17464; EC 2.7.1.203]
EGCR1_00405: PTS mannose/fructose/sorbose transporter subunit IIB [K17465; EC 2.7.1.203]
EGCR1_06920: PTS mannose/fructose/sorbose transporter subunit IIB [K17465; EC 2.7.1.203]
EGCR1_00410: PTS sugar transporter subunit IIC [K17466]
EGCR1_03265: PTS sugar transporter subunit IIC [K17466]
EGCR1_06915: PTS sugar transporter subunit IIC [K17466]
EGCR1_00415: PTS system mannose/fructose/sorbose family transporter subunit IID [K17467]
EGCR1_03210: PTS system mannose/fructose/sorbose family transporter subunit IID [K02796, K17467]
EGCR1_03270: PTS system mannose/fructose/sorbose family transporter subunit IID [K17467]
EGCR1_12825: PTS sorbitol transporter subunit IIA [K02781; EC 2.7.1.198]
EGCR1_12865: PTS sorbitol transporter subunit IIA [K02781; EC 2.7.1.198]
EGCR1_00655: PTS sorbitol transporter subunit IIA [K02781; EC 2.7.1.198]
EGCR1_08700: hypothetical protein [K02781; EC 2.7.1.198]
EGCR1_00665: PTS sorbitol transporter subunit IIB [K02782; EC 2.7.1.198]
EGCR1_12820: PTS sorbitol transporter subunit IIB [K02782; EC 2.7.1.198]
EGCR1_12860: PTS glucitol/sorbitol IIBC subunit [K02782; EC 2.7.1.198]
srlA (EGCR1_12815): PTS glucitol/sorbitol transporter subunit IIC [K02783]
EGCR1_12855: PTS sorbitol transporter subunit IIC [K02783]
EGCR1_00660: PTS sorbitol transporter subunit IIC [K02783]
EGCR1_12735: PTS sugar transporter subunit IIA [K02773; EC 2.7.1.200]
EGCR1_12760: PTS sugar transporter subunit IIA [K02773; EC 2.7.1.200]
EGCR1_15255: PTS sugar transporter subunit IIA [K02773; EC 2.7.1.200]
EGCR1_12955: PTS sugar transporter subunit IIA [K02773; EC 2.7.1.200]
EGCR1_15630: PTS sugar transporter subunit IIA [K02773; EC 2.7.1.200]
EGCR1_11260: PTS sugar transporter subunit IIA [K02773; EC 2.7.1.200]
EGCR1_13885: PTS sugar transporter subunit IIA [K02773; EC 2.7.1.200]
EGCR1_12740: PTS galactitol transporter subunit IIB [K02774; EC 2.7.1.200]
EGCR1_12765: PTS fructose transporter subunit IIB [K02774; EC 2.7.1.200]
EGCR1_15250: PTS mannose transporter subunit IIA [K02774; EC 2.7.1.200]
EGCR1_15625: PTS galactitol transporter subunit IIB [K02774; EC 2.7.1.200]
EGCR1_12965: PTS galactitol transporter subunit IIB [K02774; EC 2.7.1.200]
EGCR1_11255: PTS sugar transporter subunit IIB [K02774; EC 2.7.1.200]
EGCR1_13890: hypothetical protein [K02774; EC 2.7.1.200]
EGCR1_11250: PTS galactitol transporter subunit IIC [K02775]
EGCR1_13875: PTS galactitol transporter subunit IIC [K02775]
EGCR1_12745: PTS galactitol transporter subunit IIC [K02775]
EGCR1_12770: PTS galactitol transporter subunit IIC [K02775]
EGCR1_15245: PTS galactitol transporter subunit IIC [K02775]
EGCR1_15620: PTS galactitol transporter subunit IIC [K02775]
EGCR1_12960: PTS galactitol transporter subunit IIC [K02775]
EGCR1_15210: PTS sugar transporter subunit IIA [K20112; EC 2.7.1.204]
EGCR1_15215: PTS fructose transporter subunit IIB [K20113; EC 2.7.1.204]
EGCR1_15220: PTS glucitol transporter subunit IIA [K20114]
EGCR1_15070: PTS sugar transporter subunit IIA [K02821; EC 2.7.1.194]
EGCR1_06755: PTS sugar transporter subunit IIA [K02821; EC 2.7.1.194]
EGCR1_15065: PTS sugar transporter subunit IIB [K02822; EC 2.7.1.194]
EGCR1_15430: PTS sugar transporter subunit IIB [K02822; EC 2.7.1.194]
EGCR1_06745: PTS sugar transporter subunit IIB [K02822; EC 2.7.1.194]
EGCR1_15060: PTS sugar transporter subunit IIC [K03475]
EGCR1_15425: PTS sugar transporter subunit IIC [K03475]
EGCR1_06750: PTS ascorbate transporter subunit IIC [K03475]
EGCR1_12180: PTS fructose transporter subunit IIC [K02770; EC 2.7.1.202]
EGCR1_00780: PTS fructose transporter subunit IIC [K02770; EC 2.7.1.202]
EGCR1_11890: PTS fructose transporter subunit IIC [K02770; EC 2.7.1.202]
EGCR1_11345: PTS fructose transporter subunit IIC [K02770; EC 2.7.1.202]
EGCR1_06210: PTS fructose transporter subunit IIC [K02770; EC 2.7.1.202]
EGCR1_15900: PTS fructose transporter subunit IIBC [K02770; EC 2.7.1.202]
EGCR1_01010: PTS fructose transporter subunit IIBC [K02770; EC 2.7.1.202]
EGCR1_00775: PTS fructose transporter subunit IIB [K02769; EC 2.7.1.202]
EGCR1_11350: PTS fructose transporter subunit IIB [K02769; EC 2.7.1.202]
EGCR1_11900: PTS fructose transporter subunit IIB [K02769; EC 2.7.1.202]
EGCR1_11895: PTS fructose transporter subunit IIA [K02768; EC 2.7.1.202]
EGCR1_15905: PTS sugar transporter subunit IIA [K02768; EC 2.7.1.202]
EGCR1_02350: PTS fructose transporter subunit IIA [K02768; EC 2.7.1.202]
EGCR1_12175: PTS fructose transporter subunit IIA [K02768; EC 2.7.1.202]
EGCR1_00770: PTS sugar transporter subunit IIA [K02768; EC 2.7.1.202]
EGCR1_11355: PTS sugar transporter subunit IIA [K02768; EC 2.7.1.202]
EGCR1_11905: PTS sugar transporter subunit IIA [K02768; EC 2.7.1.202]
pfkB (EGCR1_06205): 1-phosphofructokinase [K00882; EC 2.7.1.56]
EGCR1_01005: PTS fructose transporter subunit IIA [K02806; EC 2.7.1.-]
